# ONIVA08G25460 targets (part 1 of 2)

Organism: Oryza nivara
Source: PlantRegMap
Method: promoter scan with the factor's binding motif, no further support

Genes with the motif in their promoter (3222):
EPlONIG00000000061, EPlONIG00000000100, EPlONIG00000000118, EPlONIG00000000201, EPlONIG00000000207, EPlONIG00000000208, EPlONIG00000000288, EPlONIG00000000309, EPlONIG00000000420, EPlONIG00000000459, EPlONIG00000000519, EPlONIG00000000545, EPlONIG00000000591, EPlONIG00000000736, EPlONIG00000000776, EPlONIG00000000787, EPlONIG00000000802, EPlONIG00000000804, EPlONIG00000000955, EPlONIG00000001013, EPlONIG00000001063, EPlONIG00000001154, EPlONIG00000001246, EPlONIG00000001294, EPlONIG00000001333,
EPlONIG00000001457, EPlONIG00000001509, EPlONIG00000001544, EPlONIG00000001546, EPlONIG00000001577, EPlONIG00000001697, EPlONIG00000001716, EPlONIG00000001765, ONIVA01G00050, ONIVA01G00190, ONIVA01G00520, ONIVA01G00560, ONIVA01G00600, ONIVA01G00610, ONIVA01G01350, ONIVA01G01360, ONIVA01G01380, ONIVA01G01390, ONIVA01G01500, ONIVA01G01940, ONIVA01G01950, ONIVA01G01960, ONIVA01G02210, ONIVA01G02280, ONIVA01G02300,
ONIVA01G02330, ONIVA01G02390, ONIVA01G02400, ONIVA01G02450, ONIVA01G02570, ONIVA01G02580, ONIVA01G02600, ONIVA01G02860, ONIVA01G02880, ONIVA01G03080, ONIVA01G03110, ONIVA01G03170, ONIVA01G03180, ONIVA01G03200, ONIVA01G03240, ONIVA01G03350, ONIVA01G03380, ONIVA01G03450, ONIVA01G03560, ONIVA01G03570, ONIVA01G04130, ONIVA01G04140, ONIVA01G04150, ONIVA01G04160, ONIVA01G04170,
ONIVA01G04180, ONIVA01G04350, ONIVA01G04360, ONIVA01G04470, ONIVA01G04570, ONIVA01G04850, ONIVA01G04940, ONIVA01G05130, ONIVA01G05170, ONIVA01G05230, ONIVA01G05240, ONIVA01G05290, ONIVA01G05520, ONIVA01G05770, ONIVA01G05870, ONIVA01G05880, ONIVA01G05920, ONIVA01G05960, ONIVA01G06040, ONIVA01G06240, ONIVA01G06270, ONIVA01G06280, ONIVA01G06310, ONIVA01G06440, ONIVA01G06570,
ONIVA01G06710, ONIVA01G06760, ONIVA01G06780, ONIVA01G06790, ONIVA01G06850, ONIVA01G06860, ONIVA01G06950, ONIVA01G06960, ONIVA01G07170, ONIVA01G07250, ONIVA01G07280, ONIVA01G07590, ONIVA01G07650, ONIVA01G07660, ONIVA01G07700, ONIVA01G07760, ONIVA01G07770, ONIVA01G07900, ONIVA01G07930, ONIVA01G08110, ONIVA01G08140, ONIVA01G08240, ONIVA01G08490, ONIVA01G08530, ONIVA01G08540,
ONIVA01G08780, ONIVA01G08970, ONIVA01G09170, ONIVA01G09190, ONIVA01G09400, ONIVA01G09430, ONIVA01G09570, ONIVA01G09820, ONIVA01G09880, ONIVA01G10100, ONIVA01G10340, ONIVA01G10410, ONIVA01G10700, ONIVA01G10810, ONIVA01G10900, ONIVA01G10990, ONIVA01G11150, ONIVA01G11210, ONIVA01G11240, ONIVA01G11290, ONIVA01G11460, ONIVA01G11490, ONIVA01G11520, ONIVA01G11650, ONIVA01G11810,
ONIVA01G11950, ONIVA01G11990, ONIVA01G12090, ONIVA01G12110, ONIVA01G12390, ONIVA01G12420, ONIVA01G12440, ONIVA01G12600, ONIVA01G12610, ONIVA01G12830, ONIVA01G12940, ONIVA01G13020, ONIVA01G13100, ONIVA01G13150, ONIVA01G13290, ONIVA01G13370, ONIVA01G13390, ONIVA01G13410, ONIVA01G13440, ONIVA01G13480, ONIVA01G13540, ONIVA01G13610, ONIVA01G13640, ONIVA01G14340, ONIVA01G14440,
ONIVA01G14490, ONIVA01G14580, ONIVA01G14990, ONIVA01G15010, ONIVA01G15160, ONIVA01G15170, ONIVA01G15260, ONIVA01G15270, ONIVA01G15370, ONIVA01G15500, ONIVA01G15820, ONIVA01G15900, ONIVA01G15940, ONIVA01G15960, ONIVA01G16040, ONIVA01G16050, ONIVA01G16080, ONIVA01G16300, ONIVA01G16440, ONIVA01G16500, ONIVA01G16510, ONIVA01G16540, ONIVA01G16550, ONIVA01G16860, ONIVA01G16960,
ONIVA01G17030, ONIVA01G17110, ONIVA01G17150, ONIVA01G17240, ONIVA01G17290, ONIVA01G17570, ONIVA01G17670, ONIVA01G17760, ONIVA01G18230, ONIVA01G18500, ONIVA01G18560, ONIVA01G18860, ONIVA01G19320, ONIVA01G19380, ONIVA01G19490, ONIVA01G19980, ONIVA01G20020, ONIVA01G20200, ONIVA01G20550, ONIVA01G20800, ONIVA01G20820, ONIVA01G20920, ONIVA01G21080, ONIVA01G21200, ONIVA01G21450,
ONIVA01G21460, ONIVA01G21480, ONIVA01G21520, ONIVA01G21790, ONIVA01G21900, ONIVA01G22170, ONIVA01G22210, ONIVA01G22260, ONIVA01G22280, ONIVA01G22380, ONIVA01G22460, ONIVA01G22610, ONIVA01G22620, ONIVA01G22630, ONIVA01G22690, ONIVA01G22770, ONIVA01G22900, ONIVA01G22930, ONIVA01G22990, ONIVA01G23460, ONIVA01G23590, ONIVA01G23850, ONIVA01G23970, ONIVA01G24050, ONIVA01G24070,
ONIVA01G24080, ONIVA01G24110, ONIVA01G24310, ONIVA01G24680, ONIVA01G24720, ONIVA01G24790, ONIVA01G24830, ONIVA01G24890, ONIVA01G24940, ONIVA01G25040, ONIVA01G25080, ONIVA01G25320, ONIVA01G25390, ONIVA01G25400, ONIVA01G25490, ONIVA01G25660, ONIVA01G25710, ONIVA01G25780, ONIVA01G25870, ONIVA01G26040, ONIVA01G26100, ONIVA01G26210, ONIVA01G26220, ONIVA01G26250, ONIVA01G26300,
ONIVA01G26410, ONIVA01G26490, ONIVA01G26690, ONIVA01G26970, ONIVA01G27180, ONIVA01G27310, ONIVA01G27390, ONIVA01G27680, ONIVA01G27710, ONIVA01G28280, ONIVA01G28390, ONIVA01G28400, ONIVA01G28430, ONIVA01G28440, ONIVA01G28450, ONIVA01G28540, ONIVA01G28630, ONIVA01G28820, ONIVA01G28870, ONIVA01G28890, ONIVA01G28980, ONIVA01G28990, ONIVA01G29260, ONIVA01G29270, ONIVA01G29500,
ONIVA01G29620, ONIVA01G29910, ONIVA01G30050, ONIVA01G30060, ONIVA01G30080, ONIVA01G30090, ONIVA01G30160, ONIVA01G30260, ONIVA01G30530, ONIVA01G30580, ONIVA01G30590, ONIVA01G30810, ONIVA01G30980, ONIVA01G31040, ONIVA01G31380, ONIVA01G31620, ONIVA01G31840, ONIVA01G31870, ONIVA01G32030, ONIVA01G32160, ONIVA01G32530, ONIVA01G32590, ONIVA01G32600, ONIVA01G32850, ONIVA01G32880,
ONIVA01G32890, ONIVA01G32910, ONIVA01G33040, ONIVA01G33380, ONIVA01G33460, ONIVA01G33480, ONIVA01G33540, ONIVA01G33560, ONIVA01G33870, ONIVA01G33890, ONIVA01G33920, ONIVA01G34280, ONIVA01G34290, ONIVA01G34300, ONIVA01G34430, ONIVA01G34500, ONIVA01G34510, ONIVA01G34590, ONIVA01G34880, ONIVA01G35060, ONIVA01G35090, ONIVA01G35270, ONIVA01G35660, ONIVA01G35750, ONIVA01G36390,
ONIVA01G36500, ONIVA01G36560, ONIVA01G36570, ONIVA01G36580, ONIVA01G36640, ONIVA01G36730, ONIVA01G36890, ONIVA01G37010, ONIVA01G37020, ONIVA01G37180, ONIVA01G37190, ONIVA01G37410, ONIVA01G37450, ONIVA01G37870, ONIVA01G38290, ONIVA01G38520, ONIVA01G38570, ONIVA01G38710, ONIVA01G38730, ONIVA01G39030, ONIVA01G39100, ONIVA01G39140, ONIVA01G39150, ONIVA01G39260, ONIVA01G39530,
ONIVA01G39540, ONIVA01G39980, ONIVA01G39990, ONIVA01G40150, ONIVA01G40190, ONIVA01G40200, ONIVA01G40530, ONIVA01G40780, ONIVA01G40840, ONIVA01G41070, ONIVA01G41210, ONIVA01G41340, ONIVA01G41400, ONIVA01G41520, ONIVA01G41630, ONIVA01G41920, ONIVA01G42000, ONIVA01G42700, ONIVA01G42710, ONIVA01G42720, ONIVA01G42770, ONIVA01G43030, ONIVA01G43050, ONIVA01G43130, ONIVA01G43250,
ONIVA01G43300, ONIVA01G43310, ONIVA01G43470, ONIVA01G43540, ONIVA01G43560, ONIVA01G43570, ONIVA01G43750, ONIVA01G43780, ONIVA01G43800, ONIVA01G43930, ONIVA01G44190, ONIVA01G44230, ONIVA01G44340, ONIVA01G44380, ONIVA01G44460, ONIVA01G44470, ONIVA01G44510, ONIVA01G44550, ONIVA01G44560, ONIVA01G44600, ONIVA01G44660, ONIVA01G44670, ONIVA01G45030, ONIVA01G45050, ONIVA01G45220,
ONIVA01G45390, ONIVA01G45400, ONIVA01G45500, ONIVA01G45730, ONIVA01G45760, ONIVA01G45770, ONIVA01G45820, ONIVA01G45830, ONIVA01G46030, ONIVA01G46110, ONIVA01G46170, ONIVA01G46270, ONIVA01G46460, ONIVA01G46490, ONIVA01G46500, ONIVA01G46510, ONIVA01G46650, ONIVA01G47040, ONIVA01G47050, ONIVA01G47070, ONIVA01G47080, ONIVA01G47100, ONIVA01G47130, ONIVA01G47170, ONIVA01G47250,
ONIVA01G47260, ONIVA01G47560, ONIVA01G47590, ONIVA01G47800, ONIVA01G47900, ONIVA01G48000, ONIVA01G48270, ONIVA01G48290, ONIVA01G48310, ONIVA01G48320, ONIVA01G48760, ONIVA01G48880, ONIVA01G48970, ONIVA01G48990, ONIVA01G49040, ONIVA01G49110, ONIVA01G49310, ONIVA01G49400, ONIVA01G49430, ONIVA01G49460, ONIVA01G49730, ONIVA01G50050, ONIVA01G50080, ONIVA01G50200, ONIVA01G50680,
ONIVA01G50810, ONIVA01G51140, ONIVA01G51180, ONIVA01G51220, ONIVA01G51280, ONIVA01G51290, ONIVA01G51330, ONIVA01G51760, ONIVA01G51780, ONIVA01G51800, ONIVA01G51870, ONIVA01G52060, ONIVA01G52160, ONIVA02G00340, ONIVA02G00590, ONIVA02G00870, ONIVA02G01130, ONIVA02G01170, ONIVA02G01330, ONIVA02G01400, ONIVA02G01470, ONIVA02G01550, ONIVA02G01560, ONIVA02G01580, ONIVA02G01880,
ONIVA02G02170, ONIVA02G02270, ONIVA02G02470, ONIVA02G02610, ONIVA02G02740, ONIVA02G02750, ONIVA02G02770, ONIVA02G02900, ONIVA02G02920, ONIVA02G02960, ONIVA02G03130, ONIVA02G03140, ONIVA02G03210, ONIVA02G03410, ONIVA02G03430, ONIVA02G03690, ONIVA02G03830, ONIVA02G03840, ONIVA02G03980, ONIVA02G04040, ONIVA02G04170, ONIVA02G04410, ONIVA02G04420, ONIVA02G04430, ONIVA02G04510,
ONIVA02G04880, ONIVA02G05300, ONIVA02G05450, ONIVA02G05560, ONIVA02G05890, ONIVA02G06160, ONIVA02G06240, ONIVA02G06330, ONIVA02G06340, ONIVA02G06390, ONIVA02G06450, ONIVA02G06470, ONIVA02G06490, ONIVA02G06580, ONIVA02G06760, ONIVA02G06840, ONIVA02G06850, ONIVA02G06870, ONIVA02G06920, ONIVA02G07270, ONIVA02G07280, ONIVA02G07300, ONIVA02G07310, ONIVA02G07850, ONIVA02G07870,
ONIVA02G08020, ONIVA02G08040, ONIVA02G08190, ONIVA02G08210, ONIVA02G08340, ONIVA02G08640, ONIVA02G08650, ONIVA02G09030, ONIVA02G09360, ONIVA02G09390, ONIVA02G09880, ONIVA02G10040, ONIVA02G10150, ONIVA02G10520, ONIVA02G10530, ONIVA02G10650, ONIVA02G10790, ONIVA02G10820, ONIVA02G10960, ONIVA02G11000, ONIVA02G11330, ONIVA02G11410, ONIVA02G11590, ONIVA02G11880, ONIVA02G11970,
ONIVA02G11980, ONIVA02G12230, ONIVA02G12280, ONIVA02G12330, ONIVA02G12560, ONIVA02G12610, ONIVA02G12840, ONIVA02G12870, ONIVA02G12880, ONIVA02G12910, ONIVA02G13320, ONIVA02G13740, ONIVA02G13750, ONIVA02G13960, ONIVA02G14000, ONIVA02G14250, ONIVA02G14370, ONIVA02G14480, ONIVA02G14630, ONIVA02G14690, ONIVA02G14720, ONIVA02G14800, ONIVA02G14820, ONIVA02G14840, ONIVA02G15150,
ONIVA02G15510, ONIVA02G15520, ONIVA02G15630, ONIVA02G15890, ONIVA02G15910, ONIVA02G16010, ONIVA02G16140, ONIVA02G16220, ONIVA02G16250, ONIVA02G16260, ONIVA02G16350, ONIVA02G16410, ONIVA02G16460, ONIVA02G16610, ONIVA02G16630, ONIVA02G16660, ONIVA02G16760, ONIVA02G16810, ONIVA02G17060, ONIVA02G17210, ONIVA02G17230, ONIVA02G17290, ONIVA02G17460, ONIVA02G17610, ONIVA02G17670,
ONIVA02G17760, ONIVA02G17870, ONIVA02G17880, ONIVA02G17890, ONIVA02G18070, ONIVA02G18090, ONIVA02G18100, ONIVA02G18220, ONIVA02G18340, ONIVA02G18610, ONIVA02G18650, ONIVA02G18850, ONIVA02G19030, ONIVA02G19330, ONIVA02G19550, ONIVA02G19740, ONIVA02G19810, ONIVA02G19950, ONIVA02G19970, ONIVA02G20020, ONIVA02G20130, ONIVA02G20180, ONIVA02G20320, ONIVA02G20630, ONIVA02G20690,
ONIVA02G20700, ONIVA02G20730, ONIVA02G20850, ONIVA02G21010, ONIVA02G21020, ONIVA02G21100, ONIVA02G21340, ONIVA02G21400, ONIVA02G21420, ONIVA02G21700, ONIVA02G21770, ONIVA02G21830, ONIVA02G22200, ONIVA02G22220, ONIVA02G22390, ONIVA02G22400, ONIVA02G22490, ONIVA02G22520, ONIVA02G22540, ONIVA02G22560, ONIVA02G22670, ONIVA02G22880, ONIVA02G22960, ONIVA02G23020, ONIVA02G23030,
ONIVA02G23080, ONIVA02G23270, ONIVA02G23480, ONIVA02G23590, ONIVA02G23700, ONIVA02G23780, ONIVA02G23790, ONIVA02G23920, ONIVA02G24000, ONIVA02G24060, ONIVA02G24160, ONIVA02G24290, ONIVA02G24760, ONIVA02G24780, ONIVA02G25220, ONIVA02G25230, ONIVA02G25300, ONIVA02G25490, ONIVA02G25650, ONIVA02G25690, ONIVA02G25710, ONIVA02G25740, ONIVA02G25820, ONIVA02G25920, ONIVA02G25950,
ONIVA02G25960, ONIVA02G26010, ONIVA02G26020, ONIVA02G26270, ONIVA02G26540, ONIVA02G26600, ONIVA02G26730, ONIVA02G26900, ONIVA02G26920, ONIVA02G27010, ONIVA02G27200, ONIVA02G27210, ONIVA02G27900, ONIVA02G28060, ONIVA02G28380, ONIVA02G28400, ONIVA02G28500, ONIVA02G28520, ONIVA02G28540, ONIVA02G28660, ONIVA02G28870, ONIVA02G29160, ONIVA02G29560, ONIVA02G29630, ONIVA02G29840,
ONIVA02G30070, ONIVA02G30180, ONIVA02G30780, ONIVA02G30820, ONIVA02G30830, ONIVA02G31120, ONIVA02G31180, ONIVA02G31190, ONIVA02G31220, ONIVA02G31430, ONIVA02G31720, ONIVA02G31950, ONIVA02G31960, ONIVA02G31990, ONIVA02G32090, ONIVA02G32830, ONIVA02G33400, ONIVA02G33530, ONIVA02G33580, ONIVA02G33910, ONIVA02G34090, ONIVA02G34100, ONIVA02G34340, ONIVA02G34630, ONIVA02G34730,
ONIVA02G34840, ONIVA02G35010, ONIVA02G35060, ONIVA02G35090, ONIVA02G35100, ONIVA02G35310, ONIVA02G35320, ONIVA02G35400, ONIVA02G35660, ONIVA02G35730, ONIVA02G35740, ONIVA02G35910, ONIVA02G35980, ONIVA02G36170, ONIVA02G36270, ONIVA02G36330, ONIVA02G36340, ONIVA02G36390, ONIVA02G36650, ONIVA02G36670, ONIVA02G36680, ONIVA02G36970, ONIVA02G37000, ONIVA02G37010, ONIVA02G37020,
ONIVA02G37060, ONIVA02G37130, ONIVA02G37300, ONIVA02G37360, ONIVA02G37490, ONIVA02G37660, ONIVA02G37990, ONIVA02G38040, ONIVA02G38090, ONIVA02G38180, ONIVA02G38240, ONIVA02G38280, ONIVA02G38360, ONIVA02G38380, ONIVA02G38570, ONIVA02G38580, ONIVA02G38850, ONIVA02G39040, ONIVA02G39330, ONIVA02G39460, ONIVA02G39540, ONIVA02G39580, ONIVA02G40100, ONIVA02G40110, ONIVA02G40250,
ONIVA02G40370, ONIVA02G40380, ONIVA02G40430, ONIVA02G40460, ONIVA02G40480, ONIVA02G40600, ONIVA02G40620, ONIVA02G40880, ONIVA02G40920, ONIVA02G40930, ONIVA02G40990, ONIVA03G00140, ONIVA03G00680, ONIVA03G00930, ONIVA03G01010, ONIVA03G01190, ONIVA03G01200, ONIVA03G01210, ONIVA03G01240, ONIVA03G01300, ONIVA03G01340, ONIVA03G01370, ONIVA03G01450, ONIVA03G01510, ONIVA03G01560,
ONIVA03G01790, ONIVA03G01830, ONIVA03G01890, ONIVA03G02000, ONIVA03G02030, ONIVA03G02060, ONIVA03G02110, ONIVA03G02440, ONIVA03G02600, ONIVA03G02780, ONIVA03G03200, ONIVA03G03210, ONIVA03G03310, ONIVA03G03510, ONIVA03G03780, ONIVA03G03790, ONIVA03G03870, ONIVA03G03920, ONIVA03G04020, ONIVA03G04110, ONIVA03G04220, ONIVA03G04240, ONIVA03G04340, ONIVA03G04570, ONIVA03G04690,
ONIVA03G04730, ONIVA03G04750, ONIVA03G04830, ONIVA03G05030, ONIVA03G05190, ONIVA03G05320, ONIVA03G05330, ONIVA03G05420, ONIVA03G05440, ONIVA03G05510, ONIVA03G05750, ONIVA03G05850, ONIVA03G05860, ONIVA03G05870, ONIVA03G05990, ONIVA03G06110, ONIVA03G06150, ONIVA03G06250, ONIVA03G06260, ONIVA03G06270, ONIVA03G06320, ONIVA03G06400, ONIVA03G06410, ONIVA03G06440, ONIVA03G06540,
ONIVA03G06870, ONIVA03G07190, ONIVA03G07310, ONIVA03G07430, ONIVA03G07490, ONIVA03G07690, ONIVA03G07700, ONIVA03G07880, ONIVA03G07990, ONIVA03G08080, ONIVA03G08170, ONIVA03G08320, ONIVA03G08330, ONIVA03G08480, ONIVA03G08490, ONIVA03G08720, ONIVA03G08940, ONIVA03G08980, ONIVA03G09020, ONIVA03G09070, ONIVA03G09120, ONIVA03G09230, ONIVA03G09240, ONIVA03G09400, ONIVA03G09520,
ONIVA03G09540, ONIVA03G09590, ONIVA03G09680, ONIVA03G09750, ONIVA03G09760, ONIVA03G09890, ONIVA03G10660, ONIVA03G10720, ONIVA03G10920, ONIVA03G11050, ONIVA03G11090, ONIVA03G11250, ONIVA03G11360, ONIVA03G11380, ONIVA03G11510, ONIVA03G11560, ONIVA03G11640, ONIVA03G11650, ONIVA03G11680, ONIVA03G11720, ONIVA03G11730, ONIVA03G11920, ONIVA03G11950, ONIVA03G12030, ONIVA03G12180,
ONIVA03G12530, ONIVA03G13400, ONIVA03G13450, ONIVA03G13720, ONIVA03G13860, ONIVA03G13880, ONIVA03G13890, ONIVA03G13920, ONIVA03G13960, ONIVA03G14590, ONIVA03G14600, ONIVA03G14750, ONIVA03G14820, ONIVA03G14920, ONIVA03G15080, ONIVA03G15160, ONIVA03G15220, ONIVA03G15250, ONIVA03G15410, ONIVA03G15420, ONIVA03G15520, ONIVA03G15530, ONIVA03G15640, ONIVA03G15690, ONIVA03G15750,
ONIVA03G15800, ONIVA03G16010, ONIVA03G16040, ONIVA03G16050, ONIVA03G16170, ONIVA03G16310, ONIVA03G16870, ONIVA03G16920, ONIVA03G17030, ONIVA03G17220, ONIVA03G17240, ONIVA03G17300, ONIVA03G17350, ONIVA03G17400, ONIVA03G17450, ONIVA03G17610, ONIVA03G17690, ONIVA03G17700, ONIVA03G17780, ONIVA03G17820, ONIVA03G17880, ONIVA03G17950, ONIVA03G18000, ONIVA03G18010, ONIVA03G18090,
ONIVA03G18140, ONIVA03G18190, ONIVA03G18420, ONIVA03G18490, ONIVA03G18580, ONIVA03G18600, ONIVA03G18660, ONIVA03G18770, ONIVA03G18840, ONIVA03G18850, ONIVA03G18870, ONIVA03G19130, ONIVA03G19270, ONIVA03G19560, ONIVA03G19700, ONIVA03G20190, ONIVA03G20320, ONIVA03G20640, ONIVA03G20800, ONIVA03G20910, ONIVA03G20930, ONIVA03G21140, ONIVA03G21150, ONIVA03G21170, ONIVA03G21420,
ONIVA03G21510, ONIVA03G21720, ONIVA03G21840, ONIVA03G22050, ONIVA03G22130, ONIVA03G22250, ONIVA03G22280, ONIVA03G22430, ONIVA03G22580, ONIVA03G22780, ONIVA03G22810, ONIVA03G22930, ONIVA03G22980, ONIVA03G22990, ONIVA03G23170, ONIVA03G23240, ONIVA03G23250, ONIVA03G23280, ONIVA03G23380, ONIVA03G23430, ONIVA03G23570, ONIVA03G23970, ONIVA03G24070, ONIVA03G24120, ONIVA03G24640,
ONIVA03G24890, ONIVA03G25350, ONIVA03G25380, ONIVA03G25490, ONIVA03G25500, ONIVA03G25630, ONIVA03G25650, ONIVA03G25740, ONIVA03G26040, ONIVA03G26180, ONIVA03G26410, ONIVA03G26430, ONIVA03G26450, ONIVA03G26980, ONIVA03G27240, ONIVA03G27370, ONIVA03G27420, ONIVA03G27520, ONIVA03G27530, ONIVA03G27740, ONIVA03G27900, ONIVA03G27970, ONIVA03G27980, ONIVA03G28340, ONIVA03G28750,
ONIVA03G28830, ONIVA03G29090, ONIVA03G29340, ONIVA03G29750, ONIVA03G29900, ONIVA03G30030, ONIVA03G30120, ONIVA03G30210, ONIVA03G30220, ONIVA03G30240, ONIVA03G30310, ONIVA03G30440, ONIVA03G30450, ONIVA03G30740, ONIVA03G30980, ONIVA03G30990, ONIVA03G31030, ONIVA03G31040, ONIVA03G31160, ONIVA03G31350, ONIVA03G31440, ONIVA03G31460, ONIVA03G31550, ONIVA03G31620, ONIVA03G31710,
ONIVA03G32070, ONIVA03G32210, ONIVA03G32360, ONIVA03G32410, ONIVA03G32480, ONIVA03G32490, ONIVA03G32630, ONIVA03G32670, ONIVA03G32910, ONIVA03G32950, ONIVA03G32960, ONIVA03G33040, ONIVA03G33090, ONIVA03G33120, ONIVA03G33350, ONIVA03G33460, ONIVA03G33470, ONIVA03G33490, ONIVA03G33500, ONIVA03G33520, ONIVA03G33540, ONIVA03G33620, ONIVA03G33790, ONIVA03G33990, ONIVA03G34000,
ONIVA03G34110, ONIVA03G34280, ONIVA03G34330, ONIVA03G34550, ONIVA03G34600, ONIVA03G34650, ONIVA03G34780, ONIVA03G34930, ONIVA03G35010, ONIVA03G35080, ONIVA03G35090, ONIVA03G35200, ONIVA03G35310, ONIVA03G35330, ONIVA03G35390, ONIVA03G35520, ONIVA03G35540, ONIVA03G35550, ONIVA03G35640, ONIVA03G35920, ONIVA03G35940, ONIVA03G36100, ONIVA03G36110, ONIVA03G36150, ONIVA03G36180,
ONIVA03G36190, ONIVA03G36210, ONIVA03G36340, ONIVA03G36370, ONIVA03G36500, ONIVA03G36580, ONIVA03G36770, ONIVA03G37080, ONIVA03G37310, ONIVA03G37320, ONIVA03G37380, ONIVA03G37680, ONIVA03G38060, ONIVA03G38080, ONIVA03G38290, ONIVA03G38310, ONIVA03G38320, ONIVA03G38380, ONIVA03G38520, ONIVA03G38540, ONIVA03G38690, ONIVA03G38720, ONIVA03G38780, ONIVA03G38800, ONIVA03G39020,
ONIVA03G39110, ONIVA03G39310, ONIVA03G39410, ONIVA03G39930, ONIVA03G40080, ONIVA03G40100, ONIVA03G40140, ONIVA03G40150, ONIVA03G40300, ONIVA03G40330, ONIVA03G40450, ONIVA03G40570, ONIVA03G40590, ONIVA03G40770, ONIVA03G40790, ONIVA03G40930, ONIVA03G40990, ONIVA03G41220, ONIVA03G41230, ONIVA03G41270, ONIVA03G41340, ONIVA03G41380, ONIVA03G41610, ONIVA03G41630, ONIVA03G41700,
ONIVA03G41770, ONIVA03G41880, ONIVA03G42200, ONIVA03G42430, ONIVA03G42510, ONIVA03G42590, ONIVA03G42630, ONIVA03G43130, ONIVA03G43480, ONIVA03G43490, ONIVA03G43600, ONIVA03G43770, ONIVA03G43900, ONIVA03G43970, ONIVA04G00020, ONIVA04G00250, ONIVA04G00260, ONIVA04G00480, ONIVA04G00500, ONIVA04G00650, ONIVA04G00830, ONIVA04G00980, ONIVA04G01010, ONIVA04G01140, ONIVA04G01220,
ONIVA04G01260, ONIVA04G01270, ONIVA04G01300, ONIVA04G01670, ONIVA04G02050, ONIVA04G02150, ONIVA04G02510, ONIVA04G02720, ONIVA04G02830, ONIVA04G02900, ONIVA04G03050, ONIVA04G03080, ONIVA04G03220, ONIVA04G03410, ONIVA04G03480, ONIVA04G03550, ONIVA04G03560, ONIVA04G03740, ONIVA04G03750, ONIVA04G03940, ONIVA04G04020, ONIVA04G04040, ONIVA04G04230, ONIVA04G04520, ONIVA04G04770,
ONIVA04G04780, ONIVA04G05340, ONIVA04G05360, ONIVA04G05370, ONIVA04G05400, ONIVA04G05410, ONIVA04G05540, ONIVA04G05550, ONIVA04G05750, ONIVA04G05940, ONIVA04G06040, ONIVA04G06050, ONIVA04G06070, ONIVA04G06100, ONIVA04G06160, ONIVA04G06170, ONIVA04G06190, ONIVA04G06290, ONIVA04G06680, ONIVA04G06720, ONIVA04G06760, ONIVA04G06900, ONIVA04G06930, ONIVA04G07100, ONIVA04G07290,
ONIVA04G07640, ONIVA04G07900, ONIVA04G08110, ONIVA04G08280, ONIVA04G08300, ONIVA04G08320, ONIVA04G08340, ONIVA04G08400, ONIVA04G08470, ONIVA04G08490, ONIVA04G08520, ONIVA04G08530, ONIVA04G08560, ONIVA04G08890, ONIVA04G09050, ONIVA04G09220, ONIVA04G09370, ONIVA04G09510, ONIVA04G09620, ONIVA04G09720, ONIVA04G09730, ONIVA04G09780, ONIVA04G09800, ONIVA04G09820, ONIVA04G09890,
ONIVA04G09900, ONIVA04G09940, ONIVA04G09960, ONIVA04G10080, ONIVA04G10330, ONIVA04G10470, ONIVA04G10970, ONIVA04G11050, ONIVA04G11070, ONIVA04G11130, ONIVA04G11190, ONIVA04G11210, ONIVA04G11420, ONIVA04G11480, ONIVA04G11750, ONIVA04G11850, ONIVA04G12130, ONIVA04G12190, ONIVA04G12270, ONIVA04G12320, ONIVA04G12350, ONIVA04G12460, ONIVA04G12470, ONIVA04G12570, ONIVA04G12800,
ONIVA04G12890, ONIVA04G13030, ONIVA04G13220, ONIVA04G13260, ONIVA04G13560, ONIVA04G13680, ONIVA04G13720, ONIVA04G13830, ONIVA04G13850, ONIVA04G14140, ONIVA04G14200, ONIVA04G14330, ONIVA04G14340, ONIVA04G14420, ONIVA04G14430, ONIVA04G14510, ONIVA04G14680, ONIVA04G14750, ONIVA04G14850, ONIVA04G14940, ONIVA04G15030, ONIVA04G15290, ONIVA04G15370, ONIVA04G15420, ONIVA04G15470,
ONIVA04G15610, ONIVA04G15660, ONIVA04G15690, ONIVA04G15930, ONIVA04G16060, ONIVA04G16400, ONIVA04G16470, ONIVA04G16630, ONIVA04G16660, ONIVA04G16700, ONIVA04G16880, ONIVA04G17360, ONIVA04G17520, ONIVA04G17620, ONIVA04G17650, ONIVA04G17790, ONIVA04G18030, ONIVA04G18040, ONIVA04G18100, ONIVA04G18160, ONIVA04G18440, ONIVA04G18770, ONIVA04G18930, ONIVA04G19010, ONIVA04G19020,
ONIVA04G19250, ONIVA04G19300, ONIVA04G19350, ONIVA04G19360, ONIVA04G19370, ONIVA04G19560, ONIVA04G19570, ONIVA04G19720, ONIVA04G19880, ONIVA04G19900, ONIVA04G19960, ONIVA04G20160, ONIVA04G20240, ONIVA04G20250, ONIVA04G20270, ONIVA04G20540, ONIVA04G20620, ONIVA04G20750, ONIVA04G20760, ONIVA04G20940, ONIVA04G20960, ONIVA04G21110, ONIVA04G21150, ONIVA04G21220, ONIVA04G21400,
ONIVA04G21430, ONIVA04G21570, ONIVA04G21580, ONIVA04G21590, ONIVA04G21690, ONIVA04G21720, ONIVA04G21730, ONIVA04G21770, ONIVA04G21800, ONIVA04G21880, ONIVA04G21970, ONIVA04G22190, ONIVA04G22290, ONIVA04G22340, ONIVA04G22400, ONIVA04G22520, ONIVA04G22650, ONIVA04G22700, ONIVA04G22710, ONIVA04G23540, ONIVA04G23630, ONIVA04G23800, ONIVA04G23830, ONIVA04G23860, ONIVA04G23930,
ONIVA04G23960, ONIVA04G24250, ONIVA04G24290, ONIVA04G24450, ONIVA04G24680, ONIVA04G24890, ONIVA04G25020, ONIVA04G25350, ONIVA04G25420, ONIVA04G25450, ONIVA04G25550, ONIVA04G25700, ONIVA04G25890, ONIVA04G25990, ONIVA04G26100, ONIVA04G26200, ONIVA04G26220, ONIVA04G26650, ONIVA04G26750, ONIVA04G26860, ONIVA04G26900, ONIVA04G26970, ONIVA04G27010, ONIVA04G27020, ONIVA04G27210,
ONIVA04G27340, ONIVA04G27790, ONIVA04G27840, ONIVA04G27850, ONIVA04G27950, ONIVA04G27990, ONIVA04G28010, ONIVA04G28020, ONIVA04G28110, ONIVA04G28120, ONIVA04G28130, ONIVA04G28190, ONIVA04G28220, ONIVA04G28260, ONIVA04G28310, ONIVA04G28370, ONIVA04G28400, ONIVA04G28590, ONIVA04G28610, ONIVA04G29580, ONIVA04G29780, ONIVA04G29860, ONIVA05G00610, ONIVA05G00620, ONIVA05G00680,
ONIVA05G00770, ONIVA05G00900, ONIVA05G01050, ONIVA05G01160, ONIVA05G01200, ONIVA05G01240, ONIVA05G01300, ONIVA05G01330, ONIVA05G01380, ONIVA05G01500, ONIVA05G01630, ONIVA05G01730, ONIVA05G01750, ONIVA05G01770, ONIVA05G01810, ONIVA05G01860, ONIVA05G01950, ONIVA05G01970, ONIVA05G01980, ONIVA05G02250, ONIVA05G02300, ONIVA05G02920, ONIVA05G03190, ONIVA05G03460, ONIVA05G03720,
ONIVA05G03950, ONIVA05G03980, ONIVA05G04170, ONIVA05G04280, ONIVA05G04340, ONIVA05G04480, ONIVA05G04600, ONIVA05G04610, ONIVA05G04770, ONIVA05G04780, ONIVA05G04800, ONIVA05G04830, ONIVA05G04870, ONIVA05G04910, ONIVA05G05090, ONIVA05G05230, ONIVA05G05240, ONIVA05G05430, ONIVA05G05500, ONIVA05G05600, ONIVA05G05650, ONIVA05G05670, ONIVA05G05680, ONIVA05G05750, ONIVA05G06000,
ONIVA05G06010, ONIVA05G06130, ONIVA05G06240, ONIVA05G06410, ONIVA05G06580, ONIVA05G06700, ONIVA05G06810, ONIVA05G06920, ONIVA05G07030, ONIVA05G07040, ONIVA05G07130, ONIVA05G07160, ONIVA05G07240, ONIVA05G07260, ONIVA05G07300, ONIVA05G07410, ONIVA05G07440, ONIVA05G07460, ONIVA05G07510, ONIVA05G07640, ONIVA05G07660, ONIVA05G07680, ONIVA05G08000, ONIVA05G08010, ONIVA05G08020,
ONIVA05G08120, ONIVA05G08210, ONIVA05G08220, ONIVA05G08230, ONIVA05G08260, ONIVA05G08320, ONIVA05G08330, ONIVA05G08460, ONIVA05G08560, ONIVA05G08620, ONIVA05G08730, ONIVA05G08770, ONIVA05G08910, ONIVA05G08960, ONIVA05G09070, ONIVA05G09110, ONIVA05G09120, ONIVA05G09270, ONIVA05G09310, ONIVA05G09320, ONIVA05G09370, ONIVA05G09380, ONIVA05G09750, ONIVA05G09830, ONIVA05G09920,
ONIVA05G09940, ONIVA05G10100, ONIVA05G10300, ONIVA05G10380, ONIVA05G10410, ONIVA05G10630, ONIVA05G10720, ONIVA05G10880, ONIVA05G10960, ONIVA05G10980, ONIVA05G11000, ONIVA05G11010, ONIVA05G11320, ONIVA05G11370, ONIVA05G11900, ONIVA05G11970, ONIVA05G12040, ONIVA05G12050, ONIVA05G12110, ONIVA05G12260, ONIVA05G12730, ONIVA05G13080, ONIVA05G13100, ONIVA05G13190, ONIVA05G13230,
ONIVA05G13250, ONIVA05G13310, ONIVA05G13430, ONIVA05G13540, ONIVA05G13630, ONIVA05G13660, ONIVA05G13680, ONIVA05G13720, ONIVA05G13790, ONIVA05G13880, ONIVA05G13950, ONIVA05G14030, ONIVA05G14140, ONIVA05G14150, ONIVA05G14290, ONIVA05G14340, ONIVA05G14800, ONIVA05G15070, ONIVA05G15390, ONIVA05G15470, ONIVA05G15740, ONIVA05G15840, ONIVA05G15870, ONIVA05G15900, ONIVA05G15970,
ONIVA05G16100, ONIVA05G16480, ONIVA05G16770, ONIVA05G17010, ONIVA05G17020, ONIVA05G17070, ONIVA05G17170, ONIVA05G17220, ONIVA05G17500, ONIVA05G17680, ONIVA05G17710, ONIVA05G17720, ONIVA05G17730, ONIVA05G17800, ONIVA05G17810, ONIVA05G17940, ONIVA05G17950, ONIVA05G18040, ONIVA05G18280, ONIVA05G18290, ONIVA05G18320, ONIVA05G18340, ONIVA05G18380, ONIVA05G18460, ONIVA05G18540
